Organism: Marinitoga piezophila KA3, genome GCF_000255135.1 (Thermotogota); 9 of 23 orthologous groups of one pathway present.

- AroGA, 3-deoxy-D-arabino-heptulosonate 7-phosphate (DAHP) synthase (COG2876; EC 2.5.1.54): MARPI_RS00260 (WP_014295582.1, 273 aa)
- AroB, 3-dehydroquinate synthetase (COG0337; EC 4.2.3.4): MARPI_RS07395 (WP_014296969.1, 487 aa), MARPI_RS09600 (WP_014297395.1, 332 aa)
- AroQ, 3-dehydroquinate dehydratase (COG0757; EC 4.2.1.10): MARPI_RS09050 (WP_014297290.1, 142 aa)
- AroE, Shikimate 5-dehydrogenase (COG0169; EC 1.1.1.25): MARPI_RS01225 (WP_014295771.1, 263 aa)
- AroK, Shikimate kinase (COG0703; EC 2.7.1.71): MARPI_RS07395 (WP_014296969.1, 487 aa)
- AroA, 5-enolpyruvylshikimate-3-phosphate synthase (COG0128; EC 2.5.1.19): MARPI_RS00265 (WP_014295583.1, 422 aa)
- AroC, Chorismate synthase (COG0082; EC 4.2.3.5): MARPI_RS07400 (WP_014296970.1, 358 aa)
- AroH, Chorismate mutase AroH (COG4401; EC 5.4.99.5): MARPI_RS10245 (WP_014297522.1, 114 aa)
- TrpB2, Predicted alternative tryptophan synthase beta-subunit (paralog of TrpB) (COG1350; EC 4.2.1.20): MARPI_RS01420 (WP_014295812.1, 424 aa)
Not found in this genome: AroG1 (COG0722), AroG2 (COG3200), AroD (COG0710), AroK2 (COG1685), PheA (COG1605), PheA2 (COG0077), TyrA (COG0287), TrpE (COG0147), PabA (COG0512), TrpD (COG0547), TrpF (COG0135), TrpC (COG0134), TrpA (COG0159), TrpB (COG0133)

Pathway or system: Aromatic amino acid biosynthesis.
